Organism: Leersia perrieri

Inferred computationally, by protein orthology, from the curated rice pathway; names of forms and residue numbers follow that pathway's proteins.

Steps, following the curated links (steps without a link are placed after those that make their inputs):

1. Conversion of L-Phe into phenylpyruvate utilizing 2-oxo-glutarate
L-Phe + 2OG => L-Glu + phenylpyruvate
Location: cytosol
Where:
  L-Phe = L-phenylalanine zwitterion
  2OG = 2-oxoglutarate(2-)
  L-Glu = L-glutamate(1-)
  phenylpyruvate = keto-phenylpyruvic acid

2. Conversion of cytosolic phenylpyruvate into phenylacetaldehyde
phenylpyruvate => CO2 + Phenylacetaldehyde
Location: cytosol
Catalysed by: PDC, phenylpyruvate decarboxylase activity (EC 4.1.1.43)
Where:
  PDC = any of LPERR03G12050, LPERR07G24060
Follows, from another pathway: aromatic amino acid transferase
Leads to: step 3

3. Conversion of cytosolic phenylacetaldehyde into phenylethanol
Phenylacetaldehyde + NADH => NAD+ + 2-phenylethanol
Location: cytosol
Catalysed by: ADH, alcohol dehydrogenase (NAD+) activity (EC 1.1.1.1)
Where:
  ADH = any of LPERR11G05920, LPERR02G30620

Genes (4): LPERR02G30620, LPERR03G12050, LPERR07G24060, LPERR11G05920

Pathway: Phenylalanine degradation III
Plant Reactome R-LPE-1119267; GO: L-phenylalanine catabolic process (GO:0006559)

Parent pathway: Amino acid catabolism